Photosynthesis > photophosphorylation > photosystem II > PS-II complex > component PsbR
Anthoceros agrestis, MapMan bin assignment (PLAZA 5.0)

Identifier: 1.1.1.2.8
Parent bin: Photosynthesis > photophosphorylation > photosystem II > PS-II complex

Genes assigned to this bin (1):
- AagrBONN_evm.TU.Sc2ySwM_228.2640
